Ethanolamine degradation in Ewingella americana

Class: Amine and polyamine degradation. Proteins placed by automatic annotation (unreviewed entries).

Member: ethanolamine ammonia-lyase (EC 4.3.1.7). Genes: eutB (EAH77_06950, A0A502GLX8), eutC (EAH77_06955, A0A502GPF8)
  ethanolamine = acetaldehyde + NH4(+) [RHEA:15313]
